Organism: Aegilops tauschii
Source: MapMan bin assignment (PLAZA 5.0)

Genes assigned to this bin (1):
- AET6Gv20253200

MapMan bin: Protein homeostasis > ubiquitin-proteasome system > 26S proteasome > 20S core particle > alpha-type components > component alpha type-6
Identifier: 19.2.5.1.1.6
Parent bin: Protein homeostasis > ubiquitin-proteasome system > 26S proteasome > 20S core particle > alpha-type components
